EMBL GEMs Legionella tunisiensis LegM, a genome-scale metabolic model of Legionella tunisiensis LegM: subsystems with one or two reactions
The model file names no subsystems; reactions are grouped by the subsystem or pathway that their identifiers have in BiGG, VMH, KEGG or MetaCyc, so a group may be only a fragment of its pathway.

Aminosugars metabolism
1. Phosphoacetylglucosamine mutase (ACGAMPM), EC 5.4.2.3
   N-Acetyl-D-glucosamine 6-phosphate ⇌ N-Acetyl-D-glucosamine 1-phosphate  (cytosol)

Carbohydrate Metabolism
1. Acetolactate decarboxylase (ACLDC), EC 4.1.1.5
   (S)-2-Acetolactate + H+ → CO2 + R Acetoin  (cytosol)
   Genes: WP_083852078.1

Fatty Acid Degradation
1. Acyl-CoA dehydrogenase (butanoyl-CoA) (ACOAD1), EC 1.3.99.2
   Crotonoyl-CoA + H+ + NADH → Butanoyl-CoA + NAD+  (cytosol)
   Genes: WP_019218195.1
2. Acyl-CoA dehydrogenase (hexanoyl-CoA) (ACOAD2), EC 1.3.1.44
   H+ + Trans-Hex-2-enoyl-CoA + NADH → Hexanoyl-CoA (n-C6:0CoA) + NAD+  (cytosol)
   Genes: WP_019218195.1 or WP_083852169.1

Propanoate metabolism
1. Acetyl-CoA synthase (propionate) (ACS2), EC 6.2.1.17
   ATP + CoA + Propionate (n-C3:0) → AMP + Propanoyl-CoA + Diphosphate  (cytosol)
   Genes: WP_019216329.1
2. (S)-Methylmalonate semialdehyde:NAD+ oxidoreductase (CoA-propanoylating) (MMTSAO), EC 1.2.1.27
   CoA + NAD+ + (S)-Methylmalonate semialdehyde → CO2 + NADH + Propanoyl-CoA  (cytosol)
   Genes: WP_019215364.1

Purine metabolism
1. AICART2, EC 6.3.4.23
   5-Amino-1-(5-Phospho-D-ribosyl)imidazole-4-carboxamide + ATP + Formate → ADP + 5-Formamido-1-(5-phospho-D-ribosyl)imidazole-4-carboxamide + Phosphate  (cytosol)

IMP Biosynthesis
1. Phosphoribosylaminoimidazole carboxylase (AIRCr), EC 4.1.1.21
   5-amino-1-(5-phospho-D-ribosyl)imidazole + CO2 ⇌ 5-amino-1-(5-phospho-D-ribosyl)imidazole-4-carboxylate + H+  (cytosol)

Amino Acid Metabolism
1. L-alanine dehydrogenase (ALAD_L), EC 1.4.1.1
   L-Alanine + H2O + NAD+ → H+ + NADH + Ammonium + Pyruvate  (cytosol)
   Genes: WP_019217365.1
2. Ornithine transacetylase (ORNTAC), EC 2.3.1.35
   N2-Acetyl-L-ornithine + L-Glutamate ⇌ N-Acetyl-L-glutamate + Ornithine  (cytosol)

beta-Alanine metabolism
1. B alanine pyruvate aminotransferase (APATr), EC 2.6.1.18
   Beta-Alanine + Pyruvate ⇌ L-Alanine + Malonate semialdehyde  (cytosol)

Glycine, serine and threonine metabolism
1. Betaine-aldehyde dehydrogenase (BETALDHx), EC 1.2.1.8
   Betaine aldehyde + H2O + NAD+ → Glycine betaine + 2 H+ + NADH  (cytosol)
   Genes: WP_019216396.1
2. Dihydrolipoamide dehydrogenase (LPD5)
   NAD+ + Dihydrolipoyl carrier protein LarG → H+ + NADH + Lipoyl carrier protein LarG  (cytosol)

Alternate Carbon and Nitrogen source, Amines and Polyamines Metabolism
1. Betaine-aldehyde dehydrogenase (BETALDHy), EC 1.2.1.8
   Betaine aldehyde + H2O + NADP+ → Glycine betaine + 2 H+ + NADPH  (cytosol)
   Genes: WP_019216396.1

Other Amino Acid Metabolism
1. Choline dehydrogenase (CHOLD), EC 1.1.1.1
   Choline + NAD+ → Betaine aldehyde + H+ + NADH  (cytosol)
   Genes: WP_019216395.1
2. D amino acid oxidase (DALAOX), EC 1.4.3.3
   D-Alanine + H2O + O2 → Hydrogen peroxide + Ammonium + Pyruvate  (cytosol)
   Genes: WP_019217649.1

Secondary transporters
1. Chorismate transport inout via proton symport (CHORt2)
   H+ [extracellular space] + Chorismate [extracellular space] ⇌ Chorismate [cytosol] + H+ [cytosol]

Nucleotides
1. Adenylate kinase (CPK1)
   CMP + CTP ⇌ 2 CDP  (cytosol)
   Genes: WP_019217105.1
2. Adenylate kinase (CYTK2_1)
   CTP + DCMP ⇌ CDP + DCDP  (cytosol)
   Genes: WP_019217105.1

UTP/CTP de novo Synthesis
1. DHORD3, EC 1.3.3.1
   (S)-Dihydroorotate + Menaquinone 6 ⇌ Orotate + Menaquinol 6  (cytosol)

Riboflavin metabolism
1. GTP cyclohydrolase II (GTPCII)
   GTP + 3 H2O → Formate + 2 H+ + Diphosphate + 2 5 Diamino 6 hydroxy 4 5 phosphoribosylamino pyrimidine  (cytosol)
   Genes: WP_019216650.1
2. Diaminohydroxyphosphoribosylaminopyrimidine deaminase (DHPPDA)
   H+ + H2O + 2 5 Diamino 6 hydroxy 4 5 phosphoribosylamino pyrimidine → 5-Amino-6-(5'-phosphoribosylamino)uracil + Ammonium  (cytosol)

Tetrahydrobiopterin
1. 6,7-dihydropteridine reductase (DHPR), EC 1.5.1.34
   H+ + NADH + 6,7-Dihydrobiopterin → NAD+ + Tetrahydrobiopterin  (cytosol)

Polyprenyl Metabolism
1. Decaprenyl synthase (DPPS), EC 2.5.1.91
   Farnesyl diphosphate + 7 Isopentenyl diphosphate → 7 Diphosphate + All trans Decaprenyl diphosphate  (cytosol)
   Genes: WP_019217943.1
2. Undecaprenyl-diphosphate synthase (UDPDPS)
   Isopentenyl diphosphate + All trans Decaprenyl diphosphate → Diphosphate + Undecaprenyl diphosphate  (cytosol)
   Genes: WP_019217943.1

Valine, leucine and isoleucine degradation
1. 3-hydroxyacyl-CoA dehydratase (3-hydroxyisobutyryl-CoA) (mitochondria) (ECOAH12), EC 4.2.1.17
   H2O + 2-Methylprop-2-enoyl-CoA → (S)-3-Hydroxyisobutyryl-CoA  (cytosol)

Fatty acid activation
1. Fatty acid  CoA ligase  hexadecanoate (FACOAL160), EC 6.2.1.3
   ATP + CoA + Hexadecanoate (n-C16:0) → AMP + Palmitoyl-CoA (n-C16:0CoA) + Diphosphate  (cytosol)
   Genes: WP_019218426.1

Energy Metabolism
1. Quinon:iron(III) oxidoreductase (FERIRDe)
   2 Fe3+ [extracellular space] + Ubiquinol [cytosol] → 2 Fe2+ [extracellular space] + 2 H+ [extracellular space] + Ubiquinone [cytosol]

Respiratory chain
1. FRDO, EC 1.18.1.2
   NADP+ + Reduced ferredoxin ⇌ H+ + NADPH + Oxidized ferredoxin  (cytosol)
   Genes: WP_019217335.1 and WP_019217336.1
2. NDH 1 (NDH_1)
   3 H+ [cytosol] + NADPH [cytosol] + Menaquinone 6 [cytosol] → NADP+ [cytosol] + 2 H+ [extracellular space] + Menaquinol 6 [cytosol]

Galactose metabolism
1. Beta-glucuronidase (tryptophanyl) (GLCAASE3)
   H2O + Tryptophanyl-beta-D-glucuronide → D-Glucuronate + H+ + L-Tryptophan  (cytosol)
2. Glucuronosyltransferase (tryptophanyl) (GLCURT)
   L-Tryptophan + UDP-D-glucuronate ⇌ UDP + Tryptophanyl-beta-D-glucuronide  (cytosol)

Putative Transporters
1. D-glucarate transport via proton symport, reversible (GLCRt2r)
   D-Glucarate [extracellular space] + H+ [extracellular space] ⇌ D-Glucarate [cytosol] + H+ [cytosol]
   Genes: WP_040916004.1

DGLU transport
1. D glutamate transport in via proton symport (GLU_Dt2)
   H+ [extracellular space] + D-Glutamate [extracellular space] → D-Glutamate [cytosol] + H+ [cytosol]

Glyoxylate and dicarboxylate metabolism
1. Glycolate oxidase (GLYCTO1), EC 1.1.3.15
   Glycolate + O2 → Glyoxylate + Hydrogen peroxide  (cytosol)
2. Glyoxylate dehydrogenase (GLXO3r), EC 1.2.3.5
   Glyoxylate + H2O + O2 → H+ + Hydrogen peroxide + Oxalate  (cytosol)
   Genes: WP_019217987.1

Calvin cycle/Pentose phosphate pathway
1. Glyoxalase I; Ni-dependent (GLYOX_1), EC 4.4.1.5
   (R)-S-Lactoylglutathione ⇌ Reduced glutathione + Methylglyoxal  (cytosol)
   Genes: WP_019215586.1

Glutathione metabolism
1. Glutathione hydralase (periplasmic) (GTHRDH_syn), EC 3.4.19, 3.4.19.13
   Reduced glutathione + H2O → Cys-Gly + L-Glutamate  (cytosol)

Terpenoid backbone biosynthesis
1. Hydroxymethylglutaryl-CoA lyase (HMGL), EC 4.1.3.4
   Hydroxymethylglutaryl CoA → Acetoacetate + Acetyl-CoA  (cytosol)
   Genes: WP_019216337.1

Citrate cycle (TCA cycle)
1. Isocitrate dehydrogenase (NAD) (ICDHx), EC 1.1.1.41
   Isocitrate + NAD+ ⇌ 2-Oxoglutarate + CO2 + NADH  (cytosol)
   Genes: WP_019215608.1

Central Metabolism
1. Inositol 2-dehydrogenase (INS2D), EC 1.1.1.18
   Myo-Inositol + NAD+ → H+ + NADH + 2-Inosose  (cytosol)
   Genes: WP_019216623.1

Anaplerotic Pathway
1. Lactate dehydrogenase (LACD)
   Menaquinol 8 + 2 Pyruvate + Dihydrolipoyl carrier protein LarG ⇌ 2 D-Lactate + Menaquinone 8 + Lipoyl carrier protein LarG  (cytosol)

Lipopolysaccharide Biosynthesis / Recycling
1. Core oligosaccharide lipid A:hexadecanoate transferase (n-C16:0) (extracellular membrane) (LIPAHT2ex)
   Core oligosaccharide lipid A + H+ + Hexadecanoate (n-C16:0) → H2O + Hepta-acylated core oligosaccharide lipid A (E. coli)  (extracellular space)
   Genes: WP_019215692.1
2. Lipid A:hexadecanoate transferase (n-C16:0) (extracellular membrane) (LIPAHTex)
   H+ + Hexadecanoate (n-C16:0) + KDO(2)-lipid (A) → H2O + Hepta-acylated KDO(2)-lipid (A)  (extracellular space)
   Genes: WP_019215692.1

Fructose and mannose metabolism
1. Mannose 1 phosphate guanylyltransferase (MAN1PT), EC 2.7.7.13
   GTP + H+ + D-Mannose 1-phosphate → GDP-D-mannose + Diphosphate  (cytosol)
   Genes: WP_019215971.1

Nucleotide Metabolism
1. 5-Methylcytosine aminohydrolase (MCSNAH), EC 3.5.4.1
   H+ + H2O + 5-Methylcytosine ⇌ Ammonium + Thymine  (cytosol)
   Genes: WP_026069400.1

Inositol phosphate metabolism
1. Myo Inositol 1 phosphate synthase (MI1PS), EC 5.5.1.4
   D-Glucose 6-phosphate → 1D-myo-Inositol 1-phosphate  (cytosol)

1 2 Propanediol Catabolism
1. Methylmalonate-semialdehyde dehydrogenase (propanol) (MMSAD2), EC 1.2.1.87
   CoA + NAD+ + Propanal ⇌ H+ + NADH + Propanoyl-CoA  (cytosol)
   Genes: WP_019215364.1

Inositol Metabolism
1. Methylmalonate-semialdehyde dehydrogenase (malonic semialdehyde) (MMSAD3), EC 1.2.1.27
   CoA + Malonate semialdehyde + NAD+ → Acetyl-CoA + CO2 + NADH  (cytosol)
   Genes: WP_019215364.1

Nucleotides and nucleic acids
1. NAD kinase  dTTP (NADK5), EC 2.7.1.23
   DTTP + NAD+ → DTDP + H+ + NADP+  (cytosol)
2. Phosphoribosylaminoimidazole synthetase (PRAIS_1), EC 6.3.3.1
   ATP + 2-(Formamido)-N1-(5-phospho-D-ribosyl)acetamidine → ADP + 5-amino-1-(5-phospho-D-ribosyl)imidazole + H+ + Phosphate  (cytosol)

Other
1. Ammomnium proton dissociation (NH3c)
   H+ + Ammonia ⇌ Ammonium  (cytosol)
   Genes: none (spontaneous)

Biomass and maintenance functions
1. Nucleoside-triphosphatase (ATP) (NTP1), EC 3.6.4.9
   ATP + H2O → ADP + H+ + Phosphate  (cytosol)
   Genes: WP_019218088.1 or WP_019218244.1
2. ATP maintenance requirement (ATPM), EC 3.6.1.15, 3.6.1.3, 3.6.1.5
   ATP + H2O → ADP + H+ + Phosphate  (cytosol)
   Genes: none (spontaneous)

Nitrite metabolism
1. NTRARz
   Nitrate + Reduced thioredoxin → H2O + Nitrite + Oxidized thioredoxin  (cytosol)
   Genes: WP_019215592.1

Gluconeogenesis
1. Pyruvate dehydrogenase (lipoamide) (PDHa), EC 1.2.4.1
   H+ + Pyruvate + Lipoamide → CO2 + S-Acetyldihydrolipoamide  (cytosol)
   Genes: WP_026069445.1
2. Pyruvate dehydrogenase (dihydrolipoamide) reversible (PDHbr), EC 2.3.1.12
   CoA + S-Acetyldihydrolipoamide ⇌ Acetyl-CoA + Dihydrolipoamide  (cytosol)
   Genes: WP_026069443.1

Homogentisate Pathway
1. L-Phenylalanine,tetrahydrobiopterin:oxygen oxidoreductase (4-hydroxylating) Phenylalanine, tyrosine and tryptophan biosynthesis EC:1.14.16.1 (PHETHPTOX)
   O2 + L-Phenylalanine + Tetrahydrobiopterin → H2O + L-Tyrosine + 6,7-Dihydrobiopterin  (cytosol)
   Genes: WP_019218106.1

Vitamin B6 metabolism
1. Pyridoxine oxidase (PYDXNO), EC 1.4.3.5
   O2 + Pyridoxine → Hydrogen peroxide + Pyridoxal  (cytosol)
   Genes: WP_026069178.1

Pyridoxine Metabolism
1. Pyridoxal oxidase (PYDXO), EC 1.4.3.5
   2 Hydrogen peroxide + Pyridoxamine → 2 H2O + Ammonium + 0.5 O2 + Pyridoxal  (cytosol)
   Genes: WP_026069178.1

Oxidoreduction of electron transfer metabolites
1. Succinyl-coA reductase (NADPH) (SSCOARy), EC 1.2.1.76
   H+ + NADPH + Succinyl-CoA ⇌ CoA + NADP+ + Succinic semialdehyde  (cytosol)

Cofactor and Prosthetic Group Metabolism
1. Hydrogen peroxide reductase (thioredoxin) (THIORDXi), EC 1.11.1.16
   Hydrogen peroxide + Reduced thioredoxin → 2 H2O + Oxidized thioredoxin  (cytosol)
   Genes: (WP_019215628.1 and WP_019215852.1) or (WP_019215852.1 and WP_019216040.1) or (WP_019215852.1 and WP_019217104.1)

Nucleotide interconversion
1. TMDSf, EC 2.1.1.45
   DUMP + Reduced FMN + 5,10-Methylenetetrahydrofolate → DTMP + FMN + 5,6,7,8-Tetrahydrofolate  (cytosol)

Thiamine metabolism
1. Thiaminase (TMN), EC 3.5.99.2
   H2O + Thiamin → 4-Amino-5-hydroxymethyl-2-methylpyrimidine + 4-Methyl-5-(2-hydroxyethyl)-thiazole + H+  (cytosol)

Sulfur metabolism
1. Thiosulfate Reductase (TSULR3e), EC 2.8.1.3
   2 Reduced glutathione + Thiosulfate ⇌ Oxidized glutathione + Hydrogen sulfide + Sulfite  (cytosol)

Pyrimidine metabolism
1. Uridine kinase (ITP:Uridine) (URIK3), EC 2.7.1.48
   ITP + Uridine → H+ + IDP + UMP  (cytosol)
   Genes: WP_019217269.1